A KEGG organism pathway
Organism: Anaplasma phagocytophilum HZ (Prokaryotes > Bacteria > Alphaproteobacteria > Anaplasma)
Genes are placed on KEGG's reference pathway by orthology. The organism may not use every step.

## Genes
  recJ (APH_1165): single-stranded-DNA-specific exonuclease RecJ [K07462; EC 3.1.-.-]
  ssb (APH_0465): single-strand binding protein [K03111]
  APH_1409: putative DNA replication and repair protein RecF [K03629]
  APH_0736: DNA repair protein RecO [K03584]
  recR (APH_0988): recombination protein RecR [K06187]
  recA (APH_1354): recA protein [K03553]
  ruvA (APH_0167): Holliday junction DNA helicase RuvA [K03550]
  ruvB (APH_0166): holliday junction DNA helicase RuvB [K03551; EC 5.6.2.4]
  ruvC (APH_0018): crossover junction endodeoxyribonuclease RuvC [K01159; EC 3.1.21.10]
  recG (APH_1298): ATP-dependent DNA helicase RecG [K03655; EC 5.6.2.4]
  dnaE (APH_1003): DNA polymerase III, alpha subunit [K02337; EC 2.7.7.7]
  dnaN (APH_1097): DNA polymerase III, beta subunit [K02338; EC 2.7.7.7]
  dnaX (APH_1348): DNA polymerase III, subunits gamma and tau [K02343; EC 2.7.7.7]
  holA (APH_1252): DNA polymerase III, delta subunit [K02340; EC 2.7.7.7]
  APH_0783: conserved domain protein [K02341; EC 2.7.7.7]
  dnaQ (APH_0730): DNA polymerase III, epsilon subunit [K02342; EC 2.7.7.7]
  priA (APH_0356): primosomal protein N' [K04066; EC 5.6.2.4]

Name of this pathway: Homologous recombination - Anaplasma phagocytophilum HZ
KEGG pathway aph03440
Class: Genetic Information Processing > Replication and repair
